Organism: Solanum lycopersicum
Source: MapMan bin assignment (PLAZA 5.0)

Genes assigned to this bin (1):
- Solyc03g124010.3

MapMan bin: RNA biosynthesis > RNA polymerase II-dependent transcription > transcription termination > helicase (SEN1)
Identifier: 15.3.6.1
Parent bin: RNA biosynthesis > RNA polymerase II-dependent transcription > transcription termination
